# Thhalv10021011m.g targets

Organism: Eutrema salsugineum
Source: PlantRegMap
Method: promoter scan with the factor's binding motif, no further support

Genes with the motif in their promoter (148):
Thhalv10025796m.g Thhalv10013463m.g Thhalv10013798m.g Thhalv10013474m.g Thhalv10026467m.g Thhalv10027015m.g Thhalv10001470m.g Thhalv10001590m.g Thhalv10009303m.g Thhalv10001192m.g Thhalv10024362m.g Thhalv10002054m.g Thhalv10004549m.g Thhalv10019726m.g Thhalv10020668m.g Thhalv10013969m.g Thhalv10026554m.g Thhalv10004222m.g Thhalv10016266m.g Thhalv10002917m.g Thhalv10008809m.g Thhalv10028730m.g Thhalv10019549m.g Thhalv10009588m.g Thhalv10027506m.g
Thhalv10006550m.g Thhalv10025783m.g Thhalv10028026m.g Thhalv10019721m.g Thhalv10024952m.g Thhalv10014122m.g Thhalv10001827m.g Thhalv10012282m.g Thhalv10011579m.g Thhalv10024969m.g Thhalv10007353m.g Thhalv10013203m.g Thhalv10025076m.g Thhalv10006019m.g Thhalv10018251m.g Thhalv10004676m.g Thhalv10004373m.g Thhalv10007682m.g Thhalv10001293m.g Thhalv10012240m.g Thhalv10000548m.g Thhalv10012203m.g Thhalv10005289m.g Thhalv10017262m.g Thhalv10005906m.g
Thhalv10008750m.g Thhalv10027555m.g Thhalv10014081m.g Thhalv10015729m.g Thhalv10010546m.g Thhalv10009375m.g Thhalv10024798m.g Thhalv10016547m.g Thhalv10004118m.g Thhalv10002416m.g Thhalv10008998m.g Thhalv10008763m.g Thhalv10025551m.g Thhalv10026061m.g Thhalv10021985m.g Thhalv10027047m.g Thhalv10025058m.g Thhalv10011842m.g Thhalv10028175m.g Thhalv10005455m.g Thhalv10007945m.g Thhalv10015250m.g Thhalv10027069m.g Thhalv10021345m.g Thhalv10008710m.g
Thhalv10006646m.g Thhalv10024616m.g Thhalv10016782m.g Thhalv10010367m.g Thhalv10005660m.g Thhalv10007466m.g Thhalv10010517m.g Thhalv10014901m.g Thhalv10008870m.g Thhalv10015668m.g Thhalv10026977m.g Thhalv10015184m.g Thhalv10011078m.g Thhalv10015172m.g Thhalv10000263m.g Thhalv10001404m.g Thhalv10009221m.g Thhalv10013383m.g Thhalv10006355m.g Thhalv10013332m.g Thhalv10003260m.g Thhalv10021676m.g Thhalv10008586m.g Thhalv10021883m.g Thhalv10026252m.g
Thhalv10000461m.g Thhalv10022501m.g Thhalv10010670m.g Thhalv10012442m.g Thhalv10011806m.g Thhalv10026771m.g Thhalv10003575m.g Thhalv10029180m.g Thhalv10017937m.g Thhalv10010761m.g Thhalv10005819m.g Thhalv10018063m.g Thhalv10008037m.g Thhalv10002100m.g Thhalv10008703m.g Thhalv10028728m.g Thhalv10009468m.g Thhalv10012477m.g Thhalv10019047m.g Thhalv10021434m.g Thhalv10005634m.g Thhalv10017788m.g Thhalv10020418m.g Thhalv10019604m.g Thhalv10018691m.g
Thhalv10010970m.g Thhalv10014876m.g Thhalv10011108m.g Thhalv10001548m.g Thhalv10012104m.g Thhalv10010959m.g Thhalv10013688m.g Thhalv10028647m.g Thhalv10025465m.g Thhalv10012020m.g Thhalv10017239m.g Thhalv10025558m.g Thhalv10006380m.g Thhalv10027181m.g Thhalv10024879m.g Thhalv10006556m.g Thhalv10027994m.g Thhalv10021701m.g Thhalv10010388m.g Thhalv10021233m.g Thhalv10009597m.g Thhalv10006058m.g Thhalv10006140m.g
